A KEGG organism pathway
Organism: Photinus pyralis (common eastern firefly) (Eukaryotes > Animals > Insects > Coleoptera)
Genes are placed on KEGG's reference pathway by orthology. The organism may not use every step.

Interactions and regulation (reference wiring, genes placed by orthology):
* Key: -> activation, -| inhibition, => induced expression, =| repressed expression, --- binding, -+- dissociation, ..> indirect effect, -/- lost interaction, ... state change.
* ptc -| smo
* 116168266 [BOI] --- ptc
* Su(fu) --- 116180507 [CI]
* 116166240 [PKA]/116181392 [PKA] -> 116180507 [CI] (phosphorylation)
* 116177651 [CSNK1E] -> 116180507 [CI] (phosphorylation)
* sgg -> 116180507 [CI] (phosphorylation)
* Smurf -> ptc
* fu -| Su(fu)
* fu -> 116180507 [CI] (phosphorylation)
* Su(fu) -| 116180507 [CI]
* Gprk2 -> smo (phosphorylation)
* 116166240 [PKA]/116181392 [PKA] -> smo (phosphorylation)
* 116177651 [CSNK1E] -> smo (phosphorylation)
* The complex of slmb + 116161016 [CUL1] + 116163590 [SKP1]/116178437 [SKP1] + Roc1a ubiquitinates 116180507 [CI]
* 116180507 [CI] =| ptc; dpp
* 116170417 [CUL3] ubiquitinates 116180507 [CI]
* 116180507 [CI] => ptc; dpp

Genes:
* sgg (116168407): glycogen synthase kinase 3 beta [K03083; EC 2.7.11.26]
* 116163590: S-phase kinase-associated protein 1 [K03094]
* 116178437: S-phase kinase-associated protein 1 [K03094]
* 116161016: cullin 1 [K03347]
* slmb (116166544): F-box and WD-40 domain protein 1/11 [K03362]
* Roc1a (116168719): RING-box protein 1A [K03868; EC 2.3.2.32]
* 116170417: cullin-3-A isoform X1 [K03869]
* 116166240: cAMP-dependent protein kinase catalytic subunit 1 [K04345; EC 2.7.11.11]
* 116181392: cAMP-dependent protein kinase catalytic subunit 1 [K04345; EC 2.7.11.11]
* dpp (116168588): bone morphogenetic protein 4 [K04662]
* Smurf (116177919): E3 ubiquitin-protein ligase SMURF2 isoform X1 [K04678; EC 2.3.2.26]
* ptc (116171922): patched 1 [K06225]
* smo (116178033): smoothened [K06226]
* fu (116175940): fused [K06228; EC 2.7.11.1]
* Su(fu) (116173694): suppressor of fused [K06229]
* Gprk2 (116176350): G protein-coupled receptor kinase [K08291; EC 2.7.11.16]
* 116177651: casein kinase I-like isoform X1 [K08960; EC 2.7.11.1]
* 116180507: transcriptional activator cubitus interruptus [K16799]
* 116168266: brother of ihog [K20245]
* rasp (116174378): protein-cysteine N-palmitoyltransferase HHAT [K24678; EC 2.3.1.-]

The pathway described above: Hedgehog signaling pathway - fly - Photinus pyralis (common eastern firefly)
KEGG pathway ppyr04341
Class: Environmental Information Processing > Signal transduction
